Spermidine biosynthesis in Sphingomonas spermidinifaciens

Class: Amine and polyamine biosynthesis. Proteins placed by automatic annotation (unreviewed entries).

Sub-pathway: spermidine from putrescine
Step 1 of 1: spermidine synthase (EC 2.5.1.16). Genes: speE (COC42_02415, A0A2A4B4B3)
  S-adenosyl 3-(methylsulfanyl)propylamine + putrescine = S-methyl-5'-thioadenosine + spermidine + H(+) [RHEA:12721]
